Organism: Phnomibacter ginsenosidimutans SB-02, genome GCF_009740285.1 (Bacteroidota); 10 of 12 orthologous groups of one pathway present.

- ArgA, N-acetylglutamate synthase (COG1246; EC 2.3.1.1): GLV81_RS04125 (WP_157477122.1, 143 aa), GLV81_RS07620 (WP_157478261.1, 163 aa)
  L-glutamate + acetyl-CoA = N-acetyl-L-glutamate + CoA + H(+)
- ArgB, N-acetylglutamate kinase (COG0548; EC 2.7.2.8): GLV81_RS14675 (WP_157479538.1, 263 aa)
  N-acetyl-L-glutamate + ATP = N-acetyl-L-glutamyl 5-phosphate + ADP
- ArgC, N-acetyl-gamma-glutamylphosphate reductase (COG0002; EC 1.2.1.38): GLV81_RS14690 (WP_157479541.1, 327 aa)
  N-acetyl-L-glutamate 5-semialdehyde + phosphate + NADP(+) = N-acetyl-L-glutamyl 5-phosphate + NADPH + H(+)
- ArgD, Acetylornithine aminotransferase (COG4992; EC 2.6.1.11;EC 2.6.1.17): GLV81_RS05625 (WP_157477600.1, 414 aa), GLV81_RS14685 (WP_157479540.1, 384 aa), GLV81_RS15760 (WP_157479724.1, 413 aa)
  N(2)-acetyl-L-ornithine + 2-oxoglutarate = N-acetyl-L-glutamate 5-semialdehyde + L-glutamate; N-succinyl-(2S,6S)-2,6-diaminopimelate + 2-oxoglutarate = (S)-2-succinylamino-6-oxoheptanedioate + L-glutamate
- ArgE, Acetylornithine deacetylase (COG0624; EC 3.5.1.16): GLV81_RS11660 (WP_197428259.1, 480 aa), GLV81_RS13900 (WP_246186017.1, 509 aa), GLV81_RS14665 (WP_157479536.1, 355 aa), GLV81_RS18165 (WP_157480803.1, 507 aa), GLV81_RS18830 (WP_157480565.1, 429 aa)
  N(2)-acetyl-L-ornithine + H2O = L-ornithine + acetate
- CarA, Carbamoylphosphate synthase small subunit (COG0505; EC 6.3.5.5): GLV81_RS07485 (WP_157478221.1, 363 aa)
  hydrogencarbonate + L-glutamine + 2 ATP + H2O = carbamoyl phosphate + L-glutamate + 2 ADP + phosphate + 2 H(+)
- CarB, Carbamoylphosphate synthase large subunit (COG0458; EC 6.3.5.5): GLV81_RS02700 (WP_246186201.1, 589 aa), GLV81_RS16885 (WP_157479917.1, 402 aa)
  hydrogencarbonate + L-glutamine + 2 ATP + H2O = carbamoyl phosphate + L-glutamate + 2 ADP + phosphate + 2 H(+)
- ArgF, Ornithine carbamoyltransferase (COG0078; EC 2.1.3.3): GLV81_RS14680 (WP_157479539.1, 326 aa)
  carbamoyl phosphate + L-ornithine = L-citrulline + phosphate + H(+)
- ArgG, Argininosuccinate synthase (COG0137; EC 6.3.4.5): GLV81_RS14700 (WP_157479543.1, 398 aa)
  L-citrulline + L-aspartate + ATP = 2-(N(omega)-L-arginino)succinate + AMP + diphosphate + H(+)
- ArgH, Argininosuccinate lyase (COG0165; EC 4.3.2.1): GLV81_RS14660 (WP_157479535.1, 431 aa)
  2-(N(omega)-L-arginino)succinate = fumarate + L-arginine
Not found in this genome: ArgJ (COG1364), ArgD (COG0160)

Pathway or system: Arginine biosynthesis.
